Organism: Homo sapiens

Components:
1. C1orf226 (Uncharacterized protein C1orf226, UniProt A1L170)
2. SCRIB (Protein scribble homolog, UniProt Q14160)
3. SETD2 (Histone-lysine N-methyltransferase SETD2, UniProt Q9BYW2)

hu.MAP: huMAP3_09520.1
Evidence: machine learning method evidence used in automatic assertion (ECO:0008004)

Complex: Predicted complex C1orf226-SCRIB-SETD2
Complex Portal accession: CPX-14567